Asparagine biosynthesis in Duncaniella sp. C9

Genome GCF_004803935.1 (Bacteroidota); 1 of 2 orthologous groups present.

- AsnA, Asparagine synthetase A (COG2502; EC 6.3.1.1): E7745_RS11455 (WP_107030962.1, 344 aa)
  L-aspartate + NH4(+) + ATP = L-asparagine + AMP + diphosphate + H(+)
Not found in this genome: AsnB (COG0367)
